# Lysine biosynthesis - Sinorhizobium sp. CCBAU 05631
KEGG pathway sino00300
Organism: Sinorhizobium sp. CCBAU 05631 (Prokaryotes > Bacteria > Alphaproteobacteria > Sinorhizobium)
Projected from a reference pathway through KEGG orthologs, so not all of it need apply to this organism.
Class: Metabolism > Amino acid metabolism

Lysine biosynthesis, succinyl-DAP pathway, aspartate => lysine (module M00016, complete in this genome)
1. L-Aspartate => 4-Phospho-L-aspartate. ATP + L-Aspartate <=> ADP + 4-Phospho-L-aspartate (R00480, EC 2.7.2.4). Catalysed by aspartate kinase: SS05631_c29910.
2. 4-Phospho-L-aspartate => L-Aspartate 4-semialdehyde. L-Aspartate 4-semialdehyde + Orthophosphate + NADP+ <=> 4-Phospho-L-aspartate + NADPH + H+ (R02291, EC 1.2.1.11). Catalysed by aspartate-semialdehyde dehydrogenase: SS05631_c37390.
3. L-Aspartate 4-semialdehyde => (2S,4S)-4-Hydroxy-2,3,4,5-tetrahydrodipicolinate. L-Aspartate 4-semialdehyde + Pyruvate <=> (2S,4S)-4-Hydroxy-2,3,4,5-tetrahydrodipicolinate + H2O (R10147, EC 4.3.3.7). Catalysed by 4-hydroxy-tetrahydrodipicolinate synthase: SS05631_b56700, SS05631_b51910, SS05631_c07970, SS05631_b49910, SS05631_b62850.
4. (2S,4S)-4-Hydroxy-2,3,4,5-tetrahydrodipicolinate => 2,3,4,5-Tetrahydrodipicolinate. 2,3,4,5-Tetrahydrodipicolinate + NAD+ + H2O <=> (2S,4S)-4-Hydroxy-2,3,4,5-tetrahydrodipicolinate + NADH + H+ (R04198, EC 1.17.1.8). Catalysed by 4-hydroxy-tetrahydrodipicolinate reductase: SS05631_c39190. Alternatively: 2,3,4,5-Tetrahydrodipicolinate + NADP+ + H2O <=> (2S,4S)-4-Hydroxy-2,3,4,5-tetrahydrodipicolinate + NADPH + H+ (R04199, EC 1.17.1.8). Catalysed by 4-hydroxy-tetrahydrodipicolinate reductase: SS05631_c39190.
5. 2,3,4,5-Tetrahydrodipicolinate => N-Succinyl-2-L-amino-6-oxoheptanedioate. Succinyl-CoA + 2,3,4,5-Tetrahydrodipicolinate + H2O <=> CoA + N-Succinyl-2-L-amino-6-oxoheptanedioate (R04365, EC 2.3.1.117). Catalysed by 2,3,4,5-tetrahydropyridine-2,6-dicarboxylate N-succinyltransferase: SS05631_c00710.
6. N-Succinyl-2-L-amino-6-oxoheptanedioate <=> N-Succinyl-LL-2,6-diaminoheptanedioate. N-Succinyl-LL-2,6-diaminoheptanedioate + 2-Oxoglutarate <=> N-Succinyl-2-L-amino-6-oxoheptanedioate + L-Glutamate (R04475, EC 2.6.1.17). Catalysed by acetylornithine/N-succinyldiaminopimelate aminotransferase: SS05631_c01390.
7. N-Succinyl-LL-2,6-diaminoheptanedioate => LL-2,6-Diaminoheptanedioate. N-Succinyl-LL-2,6-diaminoheptanedioate + H2O <=> Succinate + LL-2,6-Diaminoheptanedioate (R02734, EC 3.5.1.18). Catalysed by succinyl-diaminopimelate desuccinylase: SS05631_c00640.
8. LL-2,6-Diaminoheptanedioate <=> meso-2,6-Diaminoheptanedioate (R02735, EC 5.1.1.7). Catalysed by diaminopimelate epimerase: SS05631_c36560.
9. meso-2,6-Diaminoheptanedioate => L-Lysine. meso-2,6-Diaminoheptanedioate <=> L-Lysine + CO2 (R00451, EC 4.1.1.20). Catalysed by diaminopimelate decarboxylase: SS05631_c30600, SS05631_a45510, SS05631_b51340.

Further reactions
  meso-2,6-Diaminoheptanedioate => UDP-N-acetylmuramoyl-L-alanyl-gamma-D-glutamyl-meso-2,6-diaminopimelate. ATP + UDP-N-acetylmuramoyl-L-alanyl-D-glutamate + meso-2,6-Diaminoheptanedioate <=> ADP + Orthophosphate + UDP-N-acetylmuramoyl-L-alanyl-gamma-D-glutamyl-meso-2,6-diaminopimelate (R02788, EC 6.3.2.13). Catalysed by UDP-N-acetylmuramoyl-L-alanyl-D-glutamate--2,6-diaminopimelate ligase: SS05631_c22530.
  UDP-N-acetylmuramoyl-L-alanyl-gamma-D-glutamyl-meso-2,6-diaminopimelate => UDP-N-acetylmuramoyl-L-alanyl-D-glutamyl-6-carboxy-L-lysyl-D-alanyl-D-alanine. ATP + UDP-N-acetylmuramoyl-L-alanyl-gamma-D-glutamyl-meso-2,6-diaminopimelate + D-Alanyl-D-alanine <=> ADP + Orthophosphate + UDP-N-acetylmuramoyl-L-alanyl-D-glutamyl-6-carboxy-L-lysyl-D-alanyl-D-alanine (R04617, EC 6.3.2.10). Catalysed by UDP-N-acetylmuramoyl-tripeptide--D-alanyl-D-alanine ligase: SS05631_c22520.
  L-Homoserine <=> L-Aspartate 4-semialdehyde. L-Homoserine + NAD+ <=> L-Aspartate 4-semialdehyde + NADH + H+ (R01773, EC 1.1.1.3). Catalysed by homoserine dehydrogenase: SS05631_c13450, SS05631_c28360.
  L-Homoserine <=> L-Aspartate 4-semialdehyde. L-Homoserine + NADP+ <=> L-Aspartate 4-semialdehyde + NADPH + H+ (R01775, EC 1.1.1.3). Catalysed by homoserine dehydrogenase: SS05631_c13450, SS05631_c28360.

Modules complete in this genome
  Lysine biosynthesis, succinyl-DAP pathway, aspartate => lysine (M00016)
